Organism: Spirodela polyrhiza
Source: MapMan bin assignment (PLAZA 5.0)

Nucleobase cation transporter (1):
Spipo0G0102300

MapMan bin: Solute transport > carrier-mediated transport > APC superfamily > NCS-1 family
Identifier: 24.2.3.2
Parent bin: Solute transport > carrier-mediated transport > APC superfamily
Child terms with annotated genes: Solute transport > carrier-mediated transport > APC superfamily > NCS-1 family > nucleobase cation transporter (PLUTO) (1)
